Organism: Galdieria sulphuraria
Source: MapMan bin assignment (Mercator4 X4, Ensembl Plants 39)

Genes assigned to this bin (1):
- Gasu_51800 (mitochondrial inner membrane protease subunit)

MapMan bin: Protein modification > peptide maturation > mitochondrion > IMP inner mitochondrial membrane signal peptidase heterodimer > IMP2 component
Identifier: 18.14.2.1.2
Parent bin: Protein modification > peptide maturation > mitochondrion > IMP inner mitochondrial membrane signal peptidase heterodimer
